Organism: Tenacibaculum singaporense. Proteins placed by automatic annotation (unreviewed entries).

Sub-pathway: sirohydrochlorin from precorrin-2
Step 1 of 1: precorrin-2 dehydrogenase (EC 1.3.1.76). Genes: D6T69_08830 (A0A3Q8RNJ2)
  precorrin-2 + NAD(+) = sirohydrochlorin + NADH + 2 H(+) [RHEA:15613]

Pathway: siroheme biosynthesis (porphyrin-containing compound metabolism) in Tenacibaculum singaporense.
